A KEGG organism pathway
Organism: Gadus morhua (Atlantic cod) (Eukaryotes > Animals > Fishes > other Teleostei)
Derived from the reference map by orthology, which does not show that the pathway is active here.

Reactions:
L-Tyrosine => L-Tyrosyl-tRNA(Tyr). ATP + L-Tyrosine + tRNA(Tyr) <=> AMP + Diphosphate + L-Tyrosyl-tRNA(Tyr) (R02918, EC 6.1.1.1). Catalysed by tyrosyl-tRNA synthetase: yars1 (115535689), yars2 (115550555).
L-Alanine => L-Alanyl-tRNA. ATP + L-Alanine + tRNA(Ala) <=> AMP + Diphosphate + L-Alanyl-tRNA (R03038, EC 6.1.1.7). Catalysed by alanyl-tRNA synthetase: aars2 (115539928), aars1 (115551080).
L-Arginine => L-Arginyl-tRNA(Arg). ATP + L-Arginine + tRNA(Arg) <=> AMP + Diphosphate + L-Arginyl-tRNA(Arg) (R03646, EC 6.1.1.19). Catalysed by arginyl-tRNA synthetase: rars2 (115534384), rars1 (115546897).
L-Asparagine => L-Asparaginyl-tRNA(Asn). ATP + L-Asparagine + tRNA(Asn) <=> AMP + Diphosphate + L-Asparaginyl-tRNA(Asn) (R03648, EC 6.1.1.22). Catalysed by asparaginyl-tRNA synthetase: nars1 (115531940), nars2 (115560878).
L-Asparaginyl-tRNA(Asn) => L-Aspartyl-tRNA(Asn). L-Asparaginyl-tRNA(Asn) + L-Glutamate + Orthophosphate + ADP <=> L-Aspartyl-tRNA(Asn) + L-Glutamine + ATP + H2O (R04212, EC 6.3.5.6). Catalysed by aspartyl-tRNA(Asn)/glutamyl-tRNA(Gln) amidotransferase subunit A: qrsl1 (115544538); aspartyl-tRNA(Asn)/glutamyl-tRNA(Gln) amidotransferase subunit B: gatb (115540352).
L-Cysteine => L-Cysteinyl-tRNA(Cys). ATP + L-Cysteine + tRNA(Cys) <=> AMP + Diphosphate + L-Cysteinyl-tRNA(Cys) (R03650, EC 6.1.1.16). Catalysed by cysteinyl-tRNA synthetase: cars2 (115546968), cars1 (115558653).
L-Glutamine => Glutaminyl-tRNA. ATP + L-Glutamine + tRNA(Gln) <=> AMP + Diphosphate + Glutaminyl-tRNA (R03652, EC 6.1.1.18). Catalysed by glutaminyl-tRNA synthetase: qars1 (115540173).
Glutaminyl-tRNA => L-Glutamyl-tRNA(Gln). Glutaminyl-tRNA + L-Glutamate + Orthophosphate + ADP <=> L-Glutamyl-tRNA(Gln) + L-Glutamine + ATP + H2O (R03905, EC 6.3.5.7). Catalysed by aspartyl-tRNA(Asn)/glutamyl-tRNA(Gln) amidotransferase subunit A: qrsl1; aspartyl-tRNA(Asn)/glutamyl-tRNA(Gln) amidotransferase subunit B: gatb.
L-Histidine => L-Histidyl-tRNA(His). ATP + L-Histidine + tRNA(His) <=> AMP + Diphosphate + L-Histidyl-tRNA(His) (R03655, EC 6.1.1.21). Catalysed by histidyl-tRNA synthetase: hars (115552379).
L-Isoleucine => L-Isoleucyl-tRNA(Ile). ATP + L-Isoleucine + tRNA(Ile) <=> AMP + Diphosphate + L-Isoleucyl-tRNA(Ile) (R03656, EC 6.1.1.5). Catalysed by isoleucyl-tRNA synthetase: iars2 (115543618), iars1 (115557043).
L-Leucine => L-Leucyl-tRNA. ATP + L-Leucine + tRNA(Leu) <=> AMP + Diphosphate + L-Leucyl-tRNA (R03657, EC 6.1.1.4). Catalysed by leucyl-tRNA synthetase: lars2 (115545399), lars1b (115546944).
L-Lysine => L-Lysyl-tRNA. ATP + L-Lysine + tRNA(Lys) <=> AMP + Diphosphate + L-Lysyl-tRNA (R03658, EC 6.1.1.6). Catalysed by lysyl-tRNA synthetase, class II: kars1 (115558438).
L-Methionine => L-Methionyl-tRNA. ATP + L-Methionine + tRNA(Met) <=> AMP + Diphosphate + L-Methionyl-tRNA (R03659, EC 6.1.1.10). Catalysed by methionyl-tRNA synthetase: mars2 (115552106), mars1 (115556962).
L-Methionyl-tRNA + 10-Formyltetrahydrofolate <=> Tetrahydrofolate + N-Formylmethionyl-tRNA (R03940, EC 2.1.2.9). Catalysed by methionyl-tRNA formyltransferase: mtfmt (115558522).
L-Phenylalanine => L-Phenylalanyl-tRNA(Phe). ATP + L-Phenylalanine + tRNA(Phe) <=> AMP + Diphosphate + L-Phenylalanyl-tRNA(Phe) (R03660, EC 6.1.1.20). Catalysed by phenylalanyl-tRNA synthetase alpha chain: fars2 (115537084), farsa (115561497); phenylalanyl-tRNA synthetase beta chain: farsb (115560835).
L-Proline => L-Prolyl-tRNA(Pro). ATP + L-Proline + tRNA(Pro) <=> AMP + Diphosphate + L-Prolyl-tRNA(Pro) (R03661, EC 6.1.1.15). Catalysed by prolyl-tRNA synthetase: pars2 (115555298); bifunctional glutamyl/prolyl-tRNA synthetase: eprs1 (115558868).
L-Serine => L-Seryl-tRNA(Ser). ATP + L-Serine + tRNA(Ser) <=> AMP + Diphosphate + L-Seryl-tRNA(Ser) (R03662, EC 6.1.1.11). Catalysed by seryl-tRNA synthetase: sars2 (115528757), sars1 (115548865).
L-Tryptophan => L-Tryptophanyl-tRNA(Trp). ATP + L-Tryptophan + tRNA(Trp) <=> AMP + Diphosphate + L-Tryptophanyl-tRNA(Trp) (R03664, EC 6.1.1.2). Catalysed by tryptophanyl-tRNA synthetase: wars2 (115533554), wars1 (115544183).
L-Valine => L-Valyl-tRNA(Val). ATP + L-Valine + tRNA(Val) <=> AMP + Diphosphate + L-Valyl-tRNA(Val) (R03665, EC 6.1.1.9). Catalysed by valyl-tRNA synthetase: vars2 (115535945), vars1 (115554786).
L-Aspartate => L-Aspartyl-tRNA(Asp). tRNA(Asp) + L-Aspartate + ATP <=> L-Aspartyl-tRNA(Asp) + Diphosphate + AMP (R05577, EC 6.1.1.12). Catalysed by aspartyl-tRNA synthetase: dars2 (115549173); aspartyl-tRNA synthetase: dars1 (115532916).
L-Glutamate => L-Glutamyl-tRNA(Glu). tRNA(Glu) + L-Glutamate + ATP <=> L-Glutamyl-tRNA(Glu) + Diphosphate + AMP (R05578, EC 6.1.1.17). Catalysed by glutamyl-tRNA synthetase: ears2 (115540220); bifunctional glutamyl/prolyl-tRNA synthetase: eprs1.
L-Serine => L-Seryl-tRNA(Sec). ATP + L-Serine + tRNA(Sec) <=> AMP + Diphosphate + L-Seryl-tRNA(Sec) (R08218, EC 6.1.1.11). Catalysed by seryl-tRNA synthetase: sars2, sars1.
L-Seryl-tRNA(Sec) => O-Phosphoseryl-tRNA(Sec). L-Seryl-tRNA(Sec) + ATP <=> O-Phosphoseryl-tRNA(Sec) + ADP (R08223, EC 2.7.1.164). Catalysed by O-phosphoseryl-tRNA(Sec) kinase: pstk (115530859).
O-Phosphoseryl-tRNA(Sec) => L-Selenocysteinyl-tRNA(Sec). O-Phosphoseryl-tRNA(Sec) + Selenophosphoric acid + H2O <=> L-Selenocysteinyl-tRNA(Sec) + 2 Orthophosphate (R08224, EC 2.9.1.2). Catalysed by O-phospho-L-seryl-tRNASec:L-selenocysteinyl-tRNA synthase: sepsecs (115529703).

Other genes on the map:
KEF62_t08 (64985463): (RefSeq) tRNA-Ala [K14218]
KEF62_t16 (64985453): (RefSeq) tRNA-Arg [K14219]
KEF62_t09 (64985464): (RefSeq) tRNA-Asn [K14220]
KEF62_t13 (64985467): (RefSeq) tRNA-Asp [K14221]
KEF62_t10 (64985465): (RefSeq) tRNA-Cys [K14222]
KEF62_t05 (64985461): (RefSeq) tRNA-Gln [K14223]
KEF62_t20 (64985455): (RefSeq) tRNA-Glu [K14224]
KEF62_t17 (64985454): (RefSeq) tRNA-His [K14226]
KEF62_t04 (64985448): (RefSeq) tRNA-Ile [K14227]
KEF62_t03 (64985460): (RefSeq) tRNA-Leu [K14228]
KEF62_t19 (64985469): (RefSeq) tRNA-Leu [K14228]
KEF62_t14 (64985451): (RefSeq) tRNA-Lys [K14229]
KEF62_t06 (64985462): (RefSeq) tRNA-Met [K14230]
KEF62_t01 (64985471): (RefSeq) tRNA-Phe [K14231]
KEF62_t12 (64985450): (RefSeq) tRNA-Ser [K14233]
KEF62_t18 (64985468): (RefSeq) tRNA-Ser [K14233]
KEF62_t21 (64985456): (RefSeq) tRNA-Thr [K14234]
KEF62_t07 (64985449): (RefSeq) tRNA-Trp [K14235]
KEF62_t11 (64985466): (RefSeq) tRNA-Tyr [K14236]
KEF62_t02 (64985458): (RefSeq) tRNA-Val [K14237]

The pathway described above: Aminoacyl-tRNA biosynthesis - Gadus morhua (Atlantic cod)
KEGG pathway gmh00970
Class: Genetic Information Processing > Translation
